Lipoprotein biosynthesis (diacylglyceryl transfer) in Acetobacter syzygii

Class: Protein modification. Proteins placed by automatic annotation (unreviewed entries).

Member: phosphatidylglycerol--prolipoprotein diacylglyceryl transferase (EC 2.5.1.145). Genes: lgt (B9K05_00220, A0A270BW31)
  L-cysteinyl-[prolipoprotein] + a 1,2-diacyl-sn-glycero-3-phospho-(1'-sn-glycerol) = an S-1,2-diacyl-sn-glyceryl-L-cysteinyl-[prolipoprotein] + sn-glycerol 1-phosphate + H(+) [RHEA:56712]
